Organism: Sulfolobus acidocaldarius DSM 639, genome GCF_000012285.1 (Crenarchaeota); 21 of 26 orthologous groups of one pathway present.

- AlaS, Alanyl-tRNA synthetase (COG0013; EC 6.1.1.7): SACI_RS06945 (WP_011278278.1, 907 aa)
  tRNA(Ala) + L-alanine + ATP = L-alanyl-tRNA(Ala) + AMP + diphosphate
- AsnS, Aspartyl/asparaginyl-tRNA synthetase (COG0017; EC 6.1.1.22): SACI_RS03680 (WP_011277643.1, 428 aa)
  tRNA(Asn) + L-asparagine + ATP = L-asparaginyl-tRNA(Asn) + AMP + diphosphate + H(+)
- ArgS, Arginyl-tRNA synthetase (COG0018; EC 6.1.1.19): SACI_RS06675 (WP_011278228.1, 618 aa)
  tRNA(Arg) + L-arginine + ATP = L-arginyl-tRNA(Arg) + AMP + diphosphate
- CysS, Cysteinyl-tRNA synthetase (COG0215; EC 6.1.1.16): SACI_RS00725 (WP_011277074.1, 469 aa)
  tRNA(Cys) + L-cysteine + ATP = L-cysteinyl-tRNA(Cys) + AMP + diphosphate
- GatA, Asp-tRNAAsn/Glu-tRNAGln amidotransferase A subunit or related amidase (COG0154; EC 6.3.5.7): SACI_RS01765 (WP_011277279.1, 467 aa), SACI_RS04350 (WP_011277775.1, 395 aa), SACI_RS06355 (WP_011278167.1, 476 aa), SACI_RS10485 (WP_011278960.1, 461 aa)
  L-glutamyl-tRNA(Gln) + L-glutamine + ATP + H2O = L-glutaminyl-tRNA(Gln) + L-glutamate + ADP + phosphate + H(+)
- GatB, Asp-tRNAAsn/Glu-tRNAGln amidotransferase B subunit (COG0064): SACI_RS03330 (WP_011277582.1, 472 aa)
- GatC, Asp-tRNAAsn/Glu-tRNAGln amidotransferase C subunit (COG0721): SACI_RS06350 (WP_011278166.1, 97 aa)
- GRS1, Glycyl-tRNA synthetase (COG0423; EC 6.1.1.14): SACI_RS04125 (WP_011277731.1, 574 aa)
  tRNA(Gly) + glycine + ATP = glycyl-tRNA(Gly) + AMP + diphosphate
- HisS, Histidyl-tRNA synthetase (COG0124; EC 6.1.1.21): SACI_RS03160 (WP_011277549.1, 428 aa)
  tRNA(His) + L-histidine + ATP = L-histidyl-tRNA(His) + AMP + diphosphate + H(+)
- IleS, Isoleucyl-tRNA synthetase (COG0060; EC 6.1.1.5): SACI_RS02845 (WP_011277493.1, 1050 aa)
  tRNA(Ile) + L-isoleucine + ATP = L-isoleucyl-tRNA(Ile) + AMP + diphosphate
- LeuS, Leucyl-tRNA synthetase (COG0495; EC 6.1.1.4): SACI_RS01825 (WP_011277291.1, 942 aa), SACI_RS07495 (WP_176586691.1, 953 aa)
  tRNA(Leu) + L-leucine + ATP = L-leucyl-tRNA(Leu) + AMP + diphosphate
- LysU, Lysyl-tRNA synthetase (class II) (COG1190; EC 6.1.1.6): SACI_RS00305 (WP_015385348.1, 492 aa)
  tRNA(Lys) + L-lysine + ATP = L-lysyl-tRNA(Lys) + AMP + diphosphate
- MetG, Methionyl-tRNA synthetase (COG0143; EC 6.1.1.10): SACI_RS07355 (WP_011278359.1, 571 aa)
  tRNA(Met) + L-methionine + ATP = L-methionyl-tRNA(Met) + AMP + diphosphate
- PheS, Phenylalanyl-tRNA synthetase alpha subunit (COG0016; EC 6.1.1.20): SACI_RS07210 (WP_011278333.1, 465 aa)
  tRNA(Phe) + L-phenylalanine + ATP = L-phenylalanyl-tRNA(Phe) + AMP + diphosphate + H(+)
- PheT, Phenylalanyl-tRNA synthetase beta subunit (COG0072; EC 6.1.1.20): SACI_RS07205 (WP_011278332.1, 542 aa)
  tRNA(Phe) + L-phenylalanine + ATP = L-phenylalanyl-tRNA(Phe) + AMP + diphosphate + H(+)
- ProS, Prolyl-tRNA synthetase (COG0442; EC 6.1.1.15): SACI_RS07400 (WP_011278368.1, 483 aa)
  tRNA(Pro) + L-proline + ATP = L-prolyl-tRNA(Pro) + AMP + diphosphate
- SerS, Seryl-tRNA synthetase (COG0172; EC 6.1.1.11): SACI_RS07555 (WP_011278399.1, 458 aa)
  (1) tRNA(Ser) + L-serine + ATP = L-seryl-tRNA(Ser) + AMP + diphosphate + H(+). (2) tRNA(Sec) + L-serine + ATP = L-seryl-tRNA(Sec) + AMP + diphosphate + H(+)
- TrpS, Tryptophanyl-tRNA synthetase (COG0180; EC 6.1.1.2): SACI_RS02180 (WP_011277364.1, 381 aa)
  tRNA(Trp) + L-tryptophan + ATP = L-tryptophyl-tRNA(Trp) + AMP + diphosphate + H(+)
- TyrS, Tyrosyl-tRNA synthetase (COG0162; EC 6.1.1.1): SACI_RS00350 (WP_011277004.1, 361 aa)
  tRNA(Tyr) + L-tyrosine + ATP = L-tyrosyl-tRNA(Tyr) + AMP + diphosphate + H(+)
- ThrS, Threonyl-tRNA synthetase (COG0441; EC 6.1.1.3): SACI_RS06025 (WP_015385586.1, 549 aa), SACI_RS11430 (WP_011279144.1, 387 aa)
  tRNA(Thr) + L-threonine + ATP = L-threonyl-tRNA(Thr) + AMP + diphosphate + H(+)
- ValS, Valyl-tRNA synthetase (COG0525; EC 6.1.1.9): SACI_RS06840 (WP_011278261.1, 831 aa)
  tRNA(Val) + L-valine + ATP = L-valyl-tRNA(Val) + AMP + diphosphate
Not found in this genome: AspS (COG0173), GlyS (COG0751), GlyQ (COG0752), LysS (COG1384), SepRS (COG2024)

Pathway or system: Aminoacyl-tRNA synthetases.
